# Pyroxd1
Organism: Mus musculus (translated from human by orthology)
Identifier: Q3TMV7
Protein name: tRNA ligase complex-associated NAD(P)H dehydrogenase PYROXD1

Regulation collected from pathway and interaction resources:
1. Binding partners, no direction known: Uprt [HPRD, HuRI, IntAct, SPIKE; PMID 16189514, 25416956, 31515488, 32296183]